Cysteine and methionine metabolism - Thermotoga maritima MSB8
KEGG pathway tmm00270
Organism: Thermotoga maritima MSB8 (Prokaryotes > Bacteria > Thermotogota > Thermotoga)
Projected from a reference pathway through KEGG orthologs, so not all of it need apply to this organism.
Class: Metabolism > Amino acid metabolism

Cysteine and methionine are sulfur-containing amino acids. Cysteine is synthesized from serine through different pathways in different organism groups. In bacteria and plants, cysteine is converted from serine (via acetylserine) by transfer of hydrogen sulfide. In animals, methionine-derived homocysteine is used as sulfur source and its condensation product with serine (cystathionine) is converted to cysteine. Cysteine is metabolized to pyruvate in multiple routes. Methionine is an essential amino acid, which animals cannot synthesize. In bacteria and plants, methionine is synthesized from aspartate. S-Adenosylmethionine (SAM), synthesized from methionine and ATP, is a methyl group donor in many important transfer reactions including DNA methylation for regulation of gene expression. SAM may also be used to regenerate methionine in the methionine salvage pathway.

Cysteine biosynthesis, serine => cysteine (module M00021, complete in this genome):
(1) L-Serine <=> O-Acetyl-L-serine. L-Serine + Acetyl-CoA <=> O-Acetyl-L-serine + CoA (R00586, EC 2.3.1.30). Catalysed by serine O-acetyltransferase: Tmari_0666.
(2) O-Acetyl-L-serine + Hydrogen sulfide => L-Cysteine. O-Acetyl-L-serine + Hydrogen sulfide <=> L-Cysteine + Acetate (R00897, EC 2.5.1.47). Catalysed by cysteine synthase: Tmari_0665.

Methionine biosynthesis, aspartate => homoserine => methionine (module M00017, partly present):
(1) L-Aspartate => 4-Phospho-L-aspartate. ATP + L-Aspartate <=> ADP + 4-Phospho-L-aspartate (R00480, EC 2.7.2.4). Catalysed by aspartate kinase: Tmari_1526; bifunctional aspartokinase / homoserine dehydrogenase 1: Tmari_0544.
(2) 4-Phospho-L-aspartate => L-Aspartate 4-semialdehyde. L-Aspartate 4-semialdehyde + Orthophosphate + NADP+ <=> 4-Phospho-L-aspartate + NADPH + H+ (R02291, EC 1.2.1.11). Catalysed by aspartate-semialdehyde dehydrogenase: Tmari_1531.
(3) L-Aspartate 4-semialdehyde <=> L-Homoserine. L-Homoserine + NAD+ <=> L-Aspartate 4-semialdehyde + NADH + H+ (R01773, EC 1.1.1.3). Catalysed by bifunctional aspartokinase / homoserine dehydrogenase 1: Tmari_0544. Alternatively: L-Homoserine + NADP+ <=> L-Aspartate 4-semialdehyde + NADPH + H+ (R01775, EC 1.1.1.3). Catalysed by bifunctional aspartokinase / homoserine dehydrogenase 1: Tmari_0544.
(4) L-Homoserine <=> O-Succinyl-L-homoserine. Succinyl-CoA + L-Homoserine <=> CoA + O-Succinyl-L-homoserine (R01777, EC 2.3.1.46). Catalysed by homoserine O-succinyltransferase/O-acetyltransferase: Tmari_0883.
(5) O-Succinyl-L-homoserine => L-Cystathionine. Reaction R03260. No gene is listed for this step.
(6) From the product of step 3: L-Homoserine => O-Phospho-L-homoserine. ATP + L-Homoserine <=> ADP + O-Phospho-L-homoserine (R01771, EC 2.7.1.39). Catalysed by homoserine kinase: Tmari_0542.
(7) O-Phospho-L-homoserine => L-Cystathionine. Reaction R13363. No gene is listed for this step.
(8) L-Cystathionine => L-Homocysteine. Reaction R01286. No gene is listed for this step.
(9) L-Homocysteine => L-Methionine. 5-Methyltetrahydrofolate + L-Homocysteine <=> Tetrahydrofolate + L-Methionine (R00946, EC 2.1.1.13). Catalysed by 5-methyltetrahydrofolate--homocysteine methyltransferase: Tmari_0266. Alternatively: 5-Methyltetrahydropteroyltri-L-glutamate + L-Homocysteine <=> Tetrahydropteroyltri-L-glutamate + L-Methionine (R04405, EC 2.1.1.14). Catalysed by 5-methyltetrahydropteroyltriglutamate--homocysteine methyltransferase: Tmari_1293.

Methionine degradation (module M00035, partly present):
(1) L-Methionine => S-Adenosyl-L-methionine. Orthophosphate + Diphosphate + S-Adenosyl-L-methionine <=> ATP + L-Methionine + H2O (R00177, EC 2.5.1.6). Catalysed by S-adenosylmethionine synthetase: Tmari_1667.
(2) S-Adenosyl-L-methionine => S-Adenosyl-L-homocysteine. Reaction R04858. No gene is listed for this step.
(3) S-Adenosyl-L-homocysteine => L-Homocysteine. S-Adenosyl-L-homocysteine + H2O <=> Adenosine + L-Homocysteine (R00192, EC 3.13.2.1). Catalysed by adenosylhomocysteinase: Tmari_0170.
(4) L-Serine + L-Homocysteine => L-Cystathionine. Reaction R01290. No gene is listed for this step.

Further reactions:
* S-Adenosyl-L-methionine => S-Adenosylmethioninamine. S-Adenosyl-L-methionine + H+ <=> S-Adenosylmethioninamine + CO2 (R00178, EC 4.1.1.50). Catalysed by S-adenosylmethionine decarboxylase: Tmari_0655.
* S-Adenosylmethioninamine => 5'-Methylthioadenosine. S-Adenosylmethioninamine + Putrescine <=> 5'-Methylthioadenosine + Spermidine (R01920, EC 2.5.1.16). Catalysed by spermidine synthase: Tmari_0654.
* 5'-Methylthioadenosine => 5-Methylthio-D-ribose. 5'-Methylthioadenosine + H2O <=> Adenine + 5-Methylthio-D-ribose (R01401, EC 3.2.2.9). Catalysed by adenosylhomocysteine nucleosidase: Tmari_1135.
* S-Methyl-5-thio-D-ribose 1-phosphate <=> S-Methyl-5-thio-D-ribulose 1-phosphate (R04420, EC 5.3.1.23). Catalysed by methylthioribose-1-phosphate isomerase: Tmari_0913.
* S-Adenosyl-L-homocysteine => S-Ribosyl-L-homocysteine. S-Adenosyl-L-homocysteine + H2O <=> S-Ribosyl-L-homocysteine + Adenine (R00194, EC 3.2.2.9). Catalysed by adenosylhomocysteine nucleosidase: Tmari_1135.
* Methanethiol => L-Methionine. O-Acetyl-L-homoserine + Methanethiol <=> L-Methionine + Acetate (R00651, EC 2.5.1.49). Catalysed by O-acetylhomoserine (thiol)-lyase: Tmari_0884.
* 5'-Methylthioadenosine => 5'-S-Methyl-5'-thioinosine. 5'-Methylthioadenosine + H2O <=> 5'-S-Methyl-5'-thioinosine + Ammonia (R09660, EC 3.5.4.31). Catalysed by 5-methylthioadenosine/S-adenosylhomocysteine deaminase: S-adenosylhomocysteine deaminase (Tmari_0938).
* S-Inosyl-L-homocysteine => S-Adenosyl-L-homocysteine. S-Adenosyl-L-homocysteine + H2O <=> S-Inosyl-L-homocysteine + Ammonia (R00193, EC 3.5.4.28). Catalysed by 5-methylthioadenosine/S-adenosylhomocysteine deaminase: S-adenosylhomocysteine deaminase.
* L-Homoserine => O-Acetyl-L-homoserine. Acetyl-CoA + L-Homoserine <=> CoA + O-Acetyl-L-homoserine (R01776, EC 2.3.1.31). Catalysed by homoserine O-succinyltransferase/O-acetyltransferase: Tmari_0883.
* O-Acetyl-L-homoserine => L-Homocysteine. O-Acetyl-L-homoserine + Hydrogen sulfide <=> L-Homocysteine + Acetate (R01287, EC 2.5.1.49). Catalysed by O-acetylhomoserine (thiol)-lyase: Tmari_0884.
* O-Acetyl-L-homoserine => L-Homocysteine. O-Acetyl-L-homoserine + Thiosulfate + Thioredoxin + H+ <=> L-Homocysteine + Sulfite + Thioredoxin disulfide + Acetate (R02026). Catalysed by O-acetylhomoserine (thiol)-lyase: Tmari_0884.
* 2-Oxobutanoate <=> (S)-2-Aminobutanoate. (S)-2-Aminobutanoate + 2-Oxoglutarate <=> 2-Oxobutanoate + L-Glutamate (R10991, EC 2.6.1.42). Catalysed by branched-chain amino acid aminotransferase: Tmari_0833.
* 3-Sulfino-L-alanine => 3-Sulfinylpyruvate. 3-Sulfino-L-alanine + 2-Oxoglutarate <=> 3-Sulfinylpyruvate + L-Glutamate (R02619, EC 2.6.1.1). Catalysed by aspartate aminotransferase: Tmari_1706, Tmari_1260.
* Mercaptopyruvate => 3-Mercaptolactate. 3-Mercaptolactate + NAD+ <=> Mercaptopyruvate + NADH + H+ (R03104, EC 1.1.1.27). Catalysed by L-lactate dehydrogenase: Tmari_1882.
* L-Cysteine <=> Mercaptopyruvate. L-Cysteine + 2-Oxoglutarate <=> Mercaptopyruvate + Glutamate (R00896, EC 2.6.1.1). Catalysed by aspartate aminotransferase: Tmari_1706, Tmari_1260.
* L-Cysteate <=> 3-Sulfopyruvate. L-Cysteate + 2-Oxoglutarate <=> 3-Sulfopyruvate + L-Glutamate (R02433, EC 2.6.1.1). Catalysed by aspartate aminotransferase: Tmari_1706, Tmari_1260.
* D-Cysteine => Pyruvate. D-Cysteine + H2O <=> Hydrogen sulfide + Ammonia + Pyruvate (R01874, EC 4.4.1.15). Catalysed by D-cysteine desulfhydrase: Tmari_0223.
* 3-Phosphonooxypyruvate <=> 3-Phospho-D-glycerate. 3-Phospho-D-glycerate + NAD+ <=> 3-Phosphonooxypyruvate + NADH + H+ (R01513, EC 1.1.1.95). Catalysed by D-3-phosphoglycerate dehydrogenase / 2-oxoglutarate reductase: Tmari_0325.
* O-Phospho-L-serine => L-Cysteine. O-Phospho-L-serine + Hydrogen sulfide <=> L-Cysteine + Orthophosphate (R07274, EC 2.5.1.47). Catalysed by cysteine synthase: Tmari_0665.
* L-Methionine S-oxide => L-Methionine. L-Methionine + Thioredoxin disulfide + H2O <=> L-Methionine S-oxide + Thioredoxin (R02025, EC 1.8.4.14). Catalysed by L-methionine (R)-S-oxide reductase: Tmari_0515.

Modules complete in this genome:
* Cysteine biosynthesis, serine => cysteine (M00021)
